Protein homeostasis > ubiquitin-proteasome system > 26S proteasome > 19S regulatory particle > non-ATPase components > regulatory component RPN1
Allium sativum, MapMan bin assignment (PLAZA 5.0)

Identifier: 19.2.5.2.2.1
Parent bin: Protein homeostasis > ubiquitin-proteasome system > 26S proteasome > 19S regulatory particle > non-ATPase components

Genes assigned to this bin (1):
- Asa0G01924
